MapMan bin: Photosynthesis > photophosphorylation > photosystem II > assembly > protein-folding catalyst (FKBP20-2)
Species: Anthoceros agrestis
Database: MapMan bin assignment (PLAZA 5.0)
Identifier: 1.1.1.3.26
Parent bin: Photosynthesis > photophosphorylation > photosystem II > assembly

Genes assigned to this bin (1):
- AagrBONN_evm.TU.Sc2ySwM_228.5704
